NAD(+) biosynthesis in secondary endosymbiont of Heteropsylla cubana

Class: Cofactor biosynthesis. Proteins placed by automatic annotation (unreviewed entries).

Sub-pathway: deamido-NAD(+) from nicotinate D-ribonucleotide
Step 1 of 1: nicotinate-nucleotide adenylyltransferase (EC 2.7.7.18). Genes: nadD (A35E_00272, J3YT40)
  nicotinate beta-D-ribonucleotide + ATP + H(+) = deamido-NAD(+) + diphosphate [RHEA:22860]

Sub-pathway: NAD(+) from deamido-NAD(+) (ammonia route)
Step 1 of 1: NAD(+) synthase (EC 6.3.1.5). Genes: nadE (A35E_00221, J3VTZ0)
  deamido-NAD(+) + NH4(+) + ATP = AMP + diphosphate + NAD(+) + H(+) [RHEA:21188]

Sub-pathway: iminoaspartate from L-aspartate (oxidase route)
Step 1 of 1: L-aspartate oxidase (EC 1.4.3.16). Genes: A35E_00204 (J3TYN1)
  L-aspartate + O2 = iminosuccinate + H2O2 [RHEA:25876]

Sub-pathway: quinolinate from iminoaspartate
Step 1 of 1: quinolinate synthase (EC 2.5.1.72). Genes: A35E_00584 (J7GTK4)
  iminosuccinate + dihydroxyacetone phosphate = quinolinate + phosphate + 2 H2O + H(+) [RHEA:25888]

Not placed at a step:
Other members. Genes: A35E_00349 (J3TGP1)
